Protein export - Elizabethkingia meningoseptica
KEGG pathway emg03060
Organism: Elizabethkingia meningoseptica (Prokaryotes > Bacteria > Bacteroidota > Elizabethkingia)
Derived from the reference map by orthology, which does not show that the pathway is active here.
Class: Genetic Information Processing > Folding, sorting and degradation

The protein export is the active transport of proteins from the cytoplasm to the exterior of the cell, or to the periplasmic compartment in Gram-negative bacteria. The sec dependent pathway is the general protein export system that transports newly synthesized proteins into or across the cell membrane. The translocation channel is formed from a conserved trimeric membrane protein complex, called the Sec61/SecY complex. The twin-arginine translocation (Tat) pathway is another protein transport system that transports folded proteins in bacteria, archaea, and chloroplasts. Many Tat systems comprise three functionally different membrane proteins, TatA, TatB, and TatC, but TatA and TatE seem to have overlapping functions, with TatA having by far the more important role.

Genes:
  BBD33_05275: preprotein translocase subunit SecY [K03076]
  BBD33_01490: preprotein translocase subunit SecE [K03073]
  BBD33_15860: preprotein translocase subunit SecG [K03075]
  BBD33_12045: protein translocase subunit SecDF [K12257]
  BBD33_01825: preprotein translocase subunit YajC [K03210]
  BBD33_00780: preprotein translocase YidC [K03217]
  secA (BBD33_03095): preprotein translocase subunit SecA [K03070; EC 7.4.2.8]
  BBD33_08015: signal recognition particle protein [K03106; EC 3.6.5.4]
  ffs (BBD33_09785): signal recognition particle sRNA small type [K01983]
  BBD33_01235: signal recognition particle-docking protein FtsY [K03110]
  BBD33_05945: preprotein translocase [K03116]
  BBD33_09980: twin arginine-targeting protein translocase TatC [K03118]
  BBD33_13970: S26 family signal peptidase [K03100; EC 3.4.21.89]
  BBD33_02340: lipoprotein signal peptidase [K03101; EC 3.4.23.36]
  BBD33_06760: hypothetical protein [K13280; EC 3.4.21.89]
